Organism: Mannheimia pernigra. Proteins placed by automatic annotation (unreviewed entries).

Member: glycerol-3-phosphate dehydrogenase [NAD(P)(+)] (EC 1.1.1.94); glycerol-3-phosphate dehydrogenase (NAD(+)) (EC 1.1.1.8). Genes: gpsA (HV559_03810, A0A7D5DW58)
  sn-glycerol 3-phosphate + NAD(+) = dihydroxyacetone phosphate + NADH + H(+) [RHEA:11092]
  sn-glycerol 3-phosphate + NADP(+) = dihydroxyacetone phosphate + NADPH + H(+) [RHEA:11096]

Pathway: glycerophospholipid metabolism (membrane lipid metabolism) in Mannheimia pernigra.
